A KEGG organism pathway
Organism: Prevotella histicola (Prokaryotes > Bacteria > Bacteroidota > Prevotella)
The steps and any description are KEGG's general ones. This genome's genes are matched to them by orthology.
Only part of this genome's gene assignments is listed here.

Reaction sequence 1
Step 1: Acetyl-CoA <=> Acetyl phosphate. Acetyl-CoA + Orthophosphate <=> CoA + Acetyl phosphate (R00230, EC 2.3.1.8). Catalysed by phosphate acetyltransferase: pta (J5A62_01155).
Step 2: Acetyl phosphate <=> Acetate. ATP + Acetate <=> ADP + Acetyl phosphate (R00315, EC 2.7.2.1). Catalysed by acetate kinase: J5A62_01150.

Reaction sequence 2 (genes listed for only part of it)
Step 1: Acetyl-CoA => Pyruvate. 2 Reduced ferredoxin + Acetyl-CoA + CO2 + 2 H+ <=> 2 Oxidized ferredoxin + Pyruvate + CoA (R01196, EC 1.2.7.1, 1.2.7.11). Catalysed by 2-oxoglutarate/2-oxoacid ferredoxin oxidoreductase subunit alpha: J5A62_00280, J5A62_03170; 2-oxoglutarate/2-oxoacid ferredoxin oxidoreductase subunit beta: J5A62_00285, J5A62_03175; pyruvate-ferredoxin/flavodoxin oxidoreductase: nifJ (J5A62_10710). Alternatively: Pyruvate + CoA + Oxidized flavodoxin <=> Acetyl-CoA + CO2 + Reduced flavodoxin (R10866, EC 1.2.8.1). Catalysed by pyruvate-ferredoxin/flavodoxin oxidoreductase: nifJ.
Step 2: Pyruvate => Phosphoenolpyruvate. ATP + Pyruvate + Orthophosphate <=> AMP + Phosphoenolpyruvate + Diphosphate (R00206, EC 2.7.9.1). Catalysed by pyruvate, orthophosphate dikinase: J5A62_10680.
Step 3: Phosphoenolpyruvate => Oxaloacetate. Reaction R00345.
- Alternative to steps 2-3: Pyruvate => Oxaloacetate. ATP + Pyruvate + HCO3- <=> ADP + Orthophosphate + Oxaloacetate (R00344, EC 6.4.1.1). Catalysed by pyruvate carboxylase subunit B: J5A62_02585.
Step 4: Oxaloacetate => (S)-Malate. (S)-Malate + NAD+ <=> Oxaloacetate + NADH + H+ (R00342, EC 1.1.1.37). Catalysed by malate dehydrogenase: J5A62_06815.
Step 5: (S)-Malate <=> Fumarate. (S)-Malate <=> Fumarate + H2O (R01082, EC 4.2.1.2). Catalysed by fumarate hydratase, class I: J5A62_05545.
Step 6: Fumarate <=> Succinate. Quinone + Succinate <=> Hydroquinone + Fumarate (R02164, EC 1.3.5.1). Catalysed by succinate dehydrogenase flavoprotein subunit: J5A62_08150; succinate dehydrogenase iron-sulfur subunit: J5A62_08145; succinate dehydrogenase cytochrome b subunit: J5A62_08155.
Step 7: Succinate => Succinyl-CoA. ATP + Succinate + CoA <=> ADP + Orthophosphate + Succinyl-CoA (R00405, EC 6.2.1.5). Catalysed by succinyl-CoA synthetase alpha subunit: sucD (J5A62_04925); succinyl-CoA synthetase beta subunit: sucC (J5A62_04920).
Step 8: Succinyl-CoA => 2-Oxoglutarate. 2 Reduced ferredoxin + Succinyl-CoA + CO2 + 2 H+ <=> 2 Oxidized ferredoxin + 2-Oxoglutarate + CoA (R01197, EC 1.2.7.11, 1.2.7.3). Catalysed by 2-oxoglutarate/2-oxoacid ferredoxin oxidoreductase subunit alpha: J5A62_00280, J5A62_03170; 2-oxoglutarate/2-oxoacid ferredoxin oxidoreductase subunit beta: J5A62_00285, J5A62_03175; 2-oxoglutarate ferredoxin oxidoreductase subunit delta: J5A62_03165; 2-oxoglutarate ferredoxin oxidoreductase subunit gamma: J5A62_03180.
Step 9: 2-Oxoglutarate => Isocitrate. Reaction R00267.
Step 10: Isocitrate => cis-Aconitate. Reaction R01900.
Step 11: cis-Aconitate => Citrate. Reaction R01325.
Step 12: Citrate => (3S)-Citryl-CoA. Reaction R01322.
Step 13: (3S)-Citryl-CoA => Oxaloacetate + Acetyl-CoA. Reaction R00354.

Further reactions
- Formate + Tetrahydrofolate => 10-Formyltetrahydrofolate. Tetrahydrofolate + Formate + ATP <=> ADP + Orthophosphate + 10-Formyltetrahydrofolate (R00943, EC 6.3.4.3). Catalysed by formate--tetrahydrofolate ligase: J5A62_09800.
- 10-Formyltetrahydrofolate => 5,10-Methenyltetrahydrofolate. 5,10-Methenyltetrahydrofolate + H2O <=> 10-Formyltetrahydrofolate + H+ (R01655, EC 3.5.4.9). Catalysed by methylenetetrahydrofolate dehydrogenase (NADP+) / methenyltetrahydrofolate cyclohydrolase: folD (J5A62_03155).
- 5,10-Methenyltetrahydrofolate => 5,10-Methylenetetrahydrofolate. 5,10-Methylenetetrahydrofolate + NADP+ <=> 5,10-Methenyltetrahydrofolate + NADPH (R01220, EC 1.5.1.5). Catalysed by methylenetetrahydrofolate dehydrogenase (NADP+) / methenyltetrahydrofolate cyclohydrolase: folD.
- 5,10-Methylenetetrahydrofolate => 5-Methyltetrahydrofolate. 5-Methyltetrahydrofolate + NAD+ <=> 5,10-Methylenetetrahydrofolate + NADH + H+ (R07168, EC 1.5.1.54). Catalysed by methylenetetrahydrofolate reductase (NADH): metF (J5A62_06235).
- Acetate => Acetyl-CoA. ATP + Acetate + CoA <=> AMP + Diphosphate + Acetyl-CoA (R00235, EC 6.2.1.1). Catalysed by acetyl-CoA synthetase: J5A62_01190.

This pathway is Carbon fixation pathways in prokaryotes - Prevotella histicola.
KEGG pathway phis00720
Class: Metabolism > Energy metabolism

Modules complete in this genome
- Phosphate acetyltransferase-acetate kinase pathway, acetyl-CoA => acetate (M00579)
